Ligand: CBD103
Organism: Canis lupus familiaris

Receptors in cell-cell communication lists:
CCR2: listed by ConnectomeDB2025; inferred from the human pair; PMID 23390582, 20483750
CCR6: listed by ConnectomeDB2025; inferred from the human pair; PMID 20483750, 23390582
CXCR4 (C-X-C chemokine receptor type 4): listed by ConnectomeDB2025; inferred from the human pair; PMID 23659571
MC1R (Melanocyte-stimulating hormone receptor): listed by ConnectomeDB2025; inferred from the human pair; PMID 22364200